NAD(+) biosynthesis in Monosiga brevicollis

Class: Cofactor biosynthesis. Proteins placed by automatic annotation (unreviewed entries).

Sub-pathway: nicotinamide D-ribonucleotide from 5-phospho-alpha-D-ribose 1-diphosphate and nicotinamide
Step 1 of 1: nicotinamide phosphoribosyltransferase (EC 2.4.2.12). Genes: MONBRDRAFT_24677 (A9UX53)
  beta-nicotinamide D-ribonucleotide + diphosphate = 5-phospho-alpha-D-ribose 1-diphosphate + nicotinamide + H(+) [RHEA:16149]

Sub-pathway: nicotinate D-ribonucleotide from nicotinate
Step 1 of 1: nicotinate phosphoribosyltransferase (EC 6.3.4.21). Genes: MONBRDRAFT_32471 (A9UZQ0)
  5-phospho-alpha-D-ribose 1-diphosphate + nicotinate + ATP + H2O = nicotinate beta-D-ribonucleotide + ADP + phosphate + diphosphate [RHEA:36163]

Sub-pathway: deamido-NAD(+) from nicotinate D-ribonucleotide
Step 1 of 1: nicotinate-nucleotide adenylyltransferase (EC 2.7.7.18); nicotinamide-nucleotide adenylyltransferase (EC 2.7.7.1). Genes: MONBRDRAFT_27368 (A9V531)
  nicotinate beta-D-ribonucleotide + ATP + H(+) = deamido-NAD(+) + diphosphate [RHEA:22860]
  beta-nicotinamide D-ribonucleotide + ATP + H(+) = diphosphate + NAD(+) [RHEA:21360]

Sub-pathway: quinolinate from L-kynurenine
Step 1 of 3: kynurenine 3-monooxygenase (EC 1.14.13.9). Genes: KMO (MONBRDRAFT_33218, A9V478)
  L-kynurenine + NADPH + O2 + H(+) = 3-hydroxy-L-kynurenine + NADP(+) + H2O [RHEA:20545]
